# Predicted complex ANKRD44-MRNIP
Organism: Homo sapiens
Complex Portal accession: CPX-14388

Components:
- MRNIP (MRN complex-interacting protein, UniProt Q6NTE8)
- ANKRD44 (Serine/threonine-protein phosphatase 6 regulatory ankyrin repeat subunit B, UniProt Q8N8A2)

hu.MAP: huMAP3_14615.1
Evidence: machine learning method evidence used in automatic assertion (ECO:0008004)